One subsystem of EMBL GEMs Kitasatospora mediocidica KCTC 9733, a genome-scale metabolic model of Kitasatospora mediocidica KCTC 9733: 3 reactions and 7 genes.
The model file names no subsystems; reactions are grouped by the subsystem or pathway that their identifiers have in BiGG, VMH, KEGG or MetaCyc, so a group may be only a fragment of its pathway.

reaction | equation | compartment | EC | gene rule | PMID
L-alanine dehydrogenase | L-Alanine + H2O + Nicotinamide adenine dinucleotide => H+ + Nicotinamide adenine dinucleotide - reduced + Ammonium + Pyruvate | cytosol | 1.4.1.1 | WP_035794462.1 or WP_083974662.1 | -
Ornithine transacetylase | N2-Acetyl-L-ornithine + L-Glutamate <=> N-Acetyl-L-glutamate + Ornithine | cytosol | 2.3.1.35 | WP_035791808.1 or WP_035795922.1 or WP_035806039.1 | -
Phenylacetate-CoA ligase (indoleacetate) | ATP + Coenzyme A + Indole 3 acetate => AMP + Diphosphate + S-2-(indol-3-yl)acetyl-CoA | cytosol | - | WP_035805947.1 or WP_051966857.1 | -

Subsystem: Amino Acid Metabolism